Tyrosine metabolism - Marinobacter adhaerens
KEGG pathway mad00350
Organism: Marinobacter adhaerens (Prokaryotes > Bacteria > other Gammaproteobacteria > Marinobacter)
Genes are placed on KEGG's reference pathway by orthology. The organism may not use every step.
Class: Metabolism > Amino acid metabolism

Reactions
  L-Tyrosine <=> 3-(4-Hydroxyphenyl)pyruvate. L-Tyrosine + 2-Oxoglutarate <=> 3-(4-Hydroxyphenyl)pyruvate + L-Glutamate (R00734, EC 2.6.1.1, 2.6.1.9). Catalysed by aspartate aminotransferase: aatA (HP15_1371), aspC (HP15_3271); aspartate aminotransferase: HP15_858; histidinol-phosphate aminotransferase: hisC1 (HP15_2427), hisC2 (HP15_1363).
  Succinate semialdehyde => Succinate. Succinate semialdehyde + NAD+ + H2O <=> Succinate + NADH + H+ (R00713, EC 1.2.1.16). Catalysed by succinate-semialdehyde dehydrogenase / glutarate-semialdehyde dehydrogenase: HP15_2020, HP15_3404.
  Succinate semialdehyde => Succinate. Succinate semialdehyde + NADP+ + H2O <=> Succinate + NADPH + H+ (R00714, EC 1.2.1.16, 1.2.1.79). Catalysed by succinate-semialdehyde dehydrogenase / glutarate-semialdehyde dehydrogenase: HP15_2020, HP15_3404.
  3,4-Dihydroxyphenylethyleneglycol <=> 3,4-Dihydroxymandelaldehyde. 3,4-Dihydroxyphenylethyleneglycol + NAD+ <=> 3,4-Dihydroxymandelaldehyde + NADH + H+ (R04880, EC 1.1.1.1). Catalysed by alcohol dehydrogenase: HP15_1388; S-(hydroxymethyl)glutathione dehydrogenase / alcohol dehydrogenase: HP15_4017.
